Organism: Dorcoceras hygrometricum
Source: PlantRegMap
Method: promoter motif matches that lie in conserved elements or pass the FunTFBS conservation filter

Targets with a functional binding site (FunTFBS) (18):
F511_00677, F511_04129, F511_13747, F511_13989, F511_14863, F511_15337, F511_15460, F511_18516, F511_19975, F511_20047, F511_28112, F511_28393, F511_30765, F511_32230, F511_35531, F511_36449, F511_40779, F511_42811

Targets with a motif in a conserved element (36):
F511_38393, F511_03666, F511_27354, F511_15999, F511_00586, F511_12500, F511_15957, F511_12177, F511_09528, F511_16168, F511_29816, F511_37083, F511_00341, F511_15930, F511_22349, F511_08946, F511_14935, F511_06980, F511_11363, F511_08246, F511_13472, F511_20500, F511_01624, F511_32034, F511_20623,
F511_02772, F511_30747, F511_23769, F511_37455, F511_04051, F511_05825, F511_41556, F511_09069, F511_28655, F511_03309, F511_04805

Regulon: F511_18737 targets
